Organism: Anacardium occidentale
Source: CashewCyc enzyme list, placed on PMN pathways by enzyme name (computationally predicted pathway/genome database)

Steps:
1. a [glycerolipid]-linoleate + 2 ferrocytochrome b5 + dioxygen + 2 H+ => a [glycerolipid]-vernolate + 2 ferricytochrome b5 + H2O (EC 1.14.18)
   enzyme: linoleate 12-epoxygenase, encoded by Anaoc.0005s0416, Anaoc.0008s1156, Anaoc.0008s1352, Anaoc.0008s1160, Anaoc.0008s1163, Anaoc.0008s1357, Anaoc.0008s1159, Anaoc.0008s1153, Anaoc.0008s1158, Anaoc.0016s0602, Anaoc.0742s0001, Anaoc.1243s0002, Anaoc.0016s1529, Anaoc.0016s0700, Anaoc.0798s0002, Anaoc.0798s0004, Anaoc.1639s0001

Genes (17): Anaoc.0005s0416, Anaoc.0008s1156, Anaoc.0008s1352, Anaoc.0008s1160, Anaoc.0008s1163, Anaoc.0008s1357, Anaoc.0008s1159, Anaoc.0008s1153, Anaoc.0008s1158, Anaoc.0016s0602, Anaoc.0742s0001, Anaoc.1243s0002, Anaoc.0016s1529, Anaoc.0016s0700, Anaoc.0798s0002, Anaoc.0798s0004, Anaoc.1639s0001

Pathway name: vernolate biosynthesis I

Identifier: PWY-6014
Synonyms: vernolic acid biosynthesis I
Pathway class: Vernolate Biosynthesis
Linked pathways: a [glycerolipid]-linoleate -> linoleate biosynthesis I (plants)
Evidence in the reference record: computational

Summary (from the reference record of this pathway):
Vernolic acid is an unusual fatty acid containing an epoxy bond. It was found in high concentration in seed oils of the Vernonia sp, Crepis palaestina as well as Euphorbia lagascae (from 60 up to 75%). Epoxy fatty acids are widely used as plastisizers. Divergent classes of enzymes have been reported to catalyze the synthesis of vernolic acid from linoleic acid. In developing seeds of Euphorbia lagascae, the epoxidation reaction can be catalyzed by a cytochrome P450 which acts on linoleic acid bound to phosphatidylcholine [PMID 8489257] as well as on free linoleic acids [PMID 8267615]. A peroxygenase was also reported in this plant to epoxidize free linoleic acid to vernolic acid [PMID 8267615]. In contrast, in Crepis palaestina, a fatty acid desaturase-like enzyme is involved [PMID 9572738].
